DTTP biosynthesis in Wallemia hederae

Class: Pyrimidine metabolism. Proteins placed by automatic annotation (unreviewed entries).

Member: thymidylate synthase (EC 2.1.1.45). Genes: E3P99_00925 (A0A4T0FT90)
  dUMP + (6R)-5,10-methylene-5,6,7,8-tetrahydrofolate = 7,8-dihydrofolate + dTMP [RHEA:12104]
